Riboflavin biosynthesis in Amnibacterium flavum

Class: Cofactor biosynthesis. Proteins placed by automatic annotation (unreviewed entries).

Sub-pathway: 2-hydroxy-3-oxobutyl phosphate from D-ribulose 5-phosphate
Step 1 of 1: 3,4-dihydroxy-2-butanone-4-phosphate synthase (EC 4.1.99.12); GTP cyclohydrolase II (EC 3.5.4.25). Genes: ribA (DDQ50_04875, A0A2V1HYF6)
  D-ribulose 5-phosphate = (2S)-2-hydroxy-3-oxobutyl phosphate + formate + H(+) [RHEA:18457]
  GTP + 4 H2O = 2,5-diamino-6-hydroxy-4-(5-phosphoribosylamino)-pyrimidine + formate + 2 phosphate + 3 H(+) [RHEA:23704]

Sub-pathway: 5-amino-6-(D-ribitylamino)uracil from GTP
Step 2 of 4: diaminohydroxyphosphoribosylaminopyrimidine deaminase (EC 3.5.4.26); 5-amino-6-(5-phosphoribosylamino)uracil reductase (EC 1.1.1.193). Genes: ribD (DDQ50_04885, A0A2V1HZS4)
  2,5-diamino-6-hydroxy-4-(5-phosphoribosylamino)-pyrimidine + H2O + H(+) = 5-amino-6-(5-phospho-D-ribosylamino)uracil + NH4(+) [RHEA:21868]
  5-amino-6-(5-phospho-D-ribitylamino)uracil + NADP(+) = 5-amino-6-(5-phospho-D-ribosylamino)uracil + NADPH + H(+) [RHEA:17845]

Sub-pathway: riboflavin from 2-hydroxy-3-oxobutyl phosphate and 5-amino-6-(D-ribitylamino)uracil
Step 1 of 2: 6,7-dimethyl-8-ribityllumazine synthase (EC 2.5.1.78). Genes: ribH (DDQ50_04870, A0A2V1HT71)
  (2S)-2-hydroxy-3-oxobutyl phosphate + 5-amino-6-(D-ribitylamino)uracil = 6,7-dimethyl-8-(1-D-ribityl)lumazine + phosphate + 2 H2O + H(+) [RHEA:26152]
